MapMan bin: Carbohydrate metabolism > sucrose metabolism > degradation > invertase activities > acid beta-fructofuranosidase (CWIN)
Species: Triticum dicoccoides
Database: MapMan bin assignment (PLAZA 5.0)
Identifier: 3.1.4.1.1
Parent bin: Carbohydrate metabolism > sucrose metabolism > degradation > invertase activities

Genes assigned to this bin (15):
TRIDC2AG068950, LOC119338267, LOC119293337, LOC119364220, TRIDC3BG084550, TRIDC3AG073170, LOC119355095, TRIDC2AG068850, TRIDC6AG007640, LOC119325613, TRIDC6BG010870, LOC119292117, LOC119365888, TRIDC4AG039090, TRIDC6AG007630
